Organism: Oryza sativa Kitaake
Source: MapMan bin assignment (PLAZA 5.0)

Genes assigned to this bin (1):
- OsKitaake01g335300

MapMan bin: Cellular respiration > oxidative phosphorylation > NADH dehydrogenase complex > non-core modules > alpha subcomplex > component NDUFA7
Identifier: 2.4.1.4.1.6
Parent bin: Cellular respiration > oxidative phosphorylation > NADH dehydrogenase complex > non-core modules > alpha subcomplex
